Organism: Lotus japonicus
Source: MapMan bin assignment (MapMan store resource 543)

Genes assigned to this bin (2):
- lotjagi1g1v0416200
- lotjagi5g1v0021200

MapMan bin: Vesicle trafficking > exocytic trafficking > Exocyst complex > component SEC3
Identifier: 22.4.1.2
Parent bin: Vesicle trafficking > exocytic trafficking > Exocyst complex
